MapMan bin: Cellular respiration > oxidative phosphorylation > cytochrome c > CCM cytochrome c maturation system (system I) > apocytochrome-heme assembly complex
Species: Brassica rapa
Database: MapMan bin assignment (PLAZA 5.0)
Identifier: 2.4.4.2.3
Parent bin: Cellular respiration > oxidative phosphorylation > cytochrome c > CCM cytochrome c maturation system (system I)
Child terms with annotated genes: Cellular respiration > oxidative phosphorylation > cytochrome c > CCM cytochrome c maturation system (system I) > apocytochrome-heme assembly complex > component CcmFc (1); Cellular respiration > oxidative phosphorylation > cytochrome c > CCM cytochrome c maturation system (system I) > apocytochrome-heme assembly complex > component CcmFn (10); Cellular respiration > oxidative phosphorylation > cytochrome c > CCM cytochrome c maturation system (system I) > apocytochrome-heme assembly complex > component CcmH (2)

Cellular respiration > oxidative phosphorylation > cytochrome c > CCM cytochrome c maturation system (system I) > apocytochrome-heme assembly complex > component CcmFc (1):
BraSC177t45748Z

Cellular respiration > oxidative phosphorylation > cytochrome c > CCM cytochrome c maturation system (system I) > apocytochrome-heme assembly complex > component CcmFn (10):
- BraSC177t45753Z
- BraSC177t45761Z
- BraSC224t45815Z
- BraSC48t46228Z
- BraSC48t46252Z
- BraSC48t46298Z
- BraSC48t46316Z
- BraSC48t46351Z
- BraSC54t46361Z
- BraSC77t46622Z

Cellular respiration > oxidative phosphorylation > cytochrome c > CCM cytochrome c maturation system (system I) > apocytochrome-heme assembly complex > component CcmH (2):
BraA08t35090Z BraA06t24302Z
